# Oxidative phosphorylation - Corynebacterium hesseae
KEGG pathway ches00190
Organism: Corynebacterium hesseae (Prokaryotes > Bacteria > Actinomycetota > Corynebacterium)
Derived from the reference map by orthology, which does not show that the pathway is active here.
Only part of this genome's gene assignments is listed here.
Class: Metabolism > Energy metabolism

## Reactions
- Succinate + Quinone => Fumarate + Hydroquinone. Quinone + Succinate <=> Hydroquinone + Fumarate (R02164, EC 1.3.5.1). Catalysed by succinate dehydrogenase iron-sulfur subunit: R3O64_01315; succinate dehydrogenase cytochrome b subunit: R3O64_01305.

## Other genes on the map
- atpB (R3O64_05520): F-type H+-transporting ATPase subunit a [K02108]
- atpA (R3O64_05540): F-type H+/Na+-transporting ATPase subunit alpha [K02111; EC 7.1.2.2, 7.2.2.1]
- atpD (R3O64_05550): F-type H+/Na+-transporting ATPase subunit beta [K02112; EC 7.1.2.2, 7.2.2.1]
- ctaD (R3O64_10555): cytochrome c oxidase subunit I [K02274; EC 7.1.1.9]
- ppk2 (R3O64_04615): polyphosphate kinase [K22468; EC 2.7.4.34]
- ppk2 (R3O64_11315): polyphosphate kinase [K22468; EC 2.7.4.34]

## Modules complete in this genome
- Cytochrome c oxidase, prokaryotes (M00155)
- F-type ATPase, prokaryotes and chloroplasts (M00157)
